Tetrahydrofolate biosynthesis in Thiomicrospira cyclica ALM1

Class: Cofactor biosynthesis. Proteins placed by automatic annotation (unreviewed entries).

Sub-pathway: 2-amino-4-hydroxy-6-hydroxymethyl-7,8-dihydropteridine diphosphate from 7,8-dihydroneopterin triphosphate
Step 3 of 4: dihydroneopterin aldolase (EC 4.1.2.25). Genes: Thicy_1363 (F6D9S8)
  7,8-dihydroneopterin = 6-hydroxymethyl-7,8-dihydropterin + glycolaldehyde [RHEA:10540]

Sub-pathway: 7,8-dihydrofolate from 2-amino-4-hydroxy-6-hydroxymethyl-7,8-dihydropteridine diphosphate and 4-aminobenzoate
Step 1 of 2: dihydropteroate synthase (EC 2.5.1.15). Genes: Thicy_0633 (F6DC19)
  (7,8-dihydropterin-6-yl)methyl diphosphate + 4-aminobenzoate = 7,8-dihydropteroate + diphosphate [RHEA:19949]

Sub-pathway: 5,6,7,8-tetrahydrofolate from 7,8-dihydrofolate
Step 1 of 1: dihydrofolate reductase (EC 1.5.1.3). Genes: Thicy_0316 (F6DAC6)
  (6S)-5,6,7,8-tetrahydrofolate + NADP(+) = 7,8-dihydrofolate + NADPH + H(+) [RHEA:15009]

Not placed at a step:
Other members. Genes: Thicy_1244 (F6D984)
